Complex: Predicted complex CAMK1-KITLG-PGRMC2
Organism: Homo sapiens
Complex Portal accession: CPX-22331

Components:
- PGRMC2 (Membrane-associated progesterone receptor component 2, UniProt O15173)
- KITLG (Kit ligand, UniProt P21583)
- CAMK1 (Calcium/calmodulin-dependent protein kinase type 1, UniProt Q14012)

hu.MAP: huMAP3_09158.1
Evidence: machine learning method evidence used in automatic assertion (ECO:0008004)